MapMan bin: RNA processing > RNA export > receptor-mediated nuclear transport > RNA Cap-Binding Complex (CBC) > component CBP80
Species: Physcomitrium patens
Database: MapMan bin assignment (MapMan store resource 542)
Identifier: 16.3.1.3.1
Parent bin: RNA processing > RNA export > receptor-mediated nuclear transport > RNA Cap-Binding Complex (CBC)

Genes assigned to this bin (2):
- pp3c6_18600v3.1
- pp3c5_6600v3.1
